D-erythroascorbate biosynthesis in Talaromyces marneffei ATCC 18224

Class: Cofactor biosynthesis. Proteins placed by automatic annotation (unreviewed entries).

Sub-pathway: dehydro-D-arabinono-1,4-lactone from D-arabinose
Step 2 of 2: D-arabinono-1,4-lactone oxidase (EC 1.1.3.37). Genes: PMAA_074210 (B6QAX0)
  D-arabinono-1,4-lactone + O2 = dehydro-D-arabinono-1,4-lactone + H2O2 + H(+) [RHEA:23756]
